Pathway: Bacterial secretion system - Conexivisphaera calida
KEGG pathway ccai03070
Organism: Conexivisphaera calida (Prokaryotes > Archaea > Nitrososphaerota > Conexivisphaera)
Genes are placed on KEGG's reference pathway by orthology. The organism may not use every step.
Class: Environmental Information Processing > Membrane transport

Genes
  NAS2_0329: Preprotein translocase secY subunit [K03076]
  NAS2_1589: Signal recognition particle receptor protein FtsY [K03110]
  NAS2_1479: Signal recognition particle, subunit Ffh SRP54 [K03106; EC 3.6.5.4]
  NAS2_0076: Twin-arginine translocation protein TatA [K03116]
  NAS2_0868: Twin-arginine translocation protein TatA [K03116]
  NAS2_1539: Twin-arginine translocation protein TatA [K03116]
  NAS2_1537: Twin-arginine translocation protein TatC [K03118]
